A KEGG organism pathway
Organism: Kribbella soli (Prokaryotes > Bacteria > Actinomycetota > Kribbella)
The steps and any description are KEGG's general ones. This genome's genes are matched to them by orthology.

## Genes
  OG809_25330: exodeoxyribonuclease III [K01142; EC 3.1.11.2]
  ligA (OG809_35400): DNA ligase (NAD+) [K01972; EC 6.5.1.2]
  ligA (OG809_40510): DNA ligase (NAD+) [K01972; EC 6.5.1.2]
  polA (OG809_28510): DNA polymerase I [K02335; EC 2.7.7.7]
  mug (OG809_25105): double-stranded uracil-DNA glycosylase [K03649; EC 3.2.2.28]
  OG809_13095: DNA-3-methyladenine glycosylase [K03652; EC 3.2.2.21]
  nth (OG809_14230): endonuclease III [K10773; EC 3.2.2.-, 4.2.99.18]
  OG809_04650: helix-turn-helix domain-containing protein [K13529; EC 3.2.2.21]

This pathway is Base excision repair - Kribbella soli.
KEGG pathway ksl03410
Class: Genetic Information Processing > Replication and repair
